Cytoskeleton organisation > microfilament network > myosin microfilament-based motor protein activities > myosin adaptor protein (MadA)
Marchantia polymorpha, MapMan bin assignment (MapMan store resource 538)

Identifier: 20.2.4.4
Parent bin: Cytoskeleton organisation > microfilament network > myosin microfilament-based motor protein activities

Genes assigned to this bin (1):
- mapoly0007s0099
